KBase model GCF_000016325.1: One carbon pool by folate
Organism: Enterobacter sp. 638
7 reactions and 6 genes.
The model file names no subsystems; reactions are grouped by the subsystem or pathway that their identifiers have in BiGG, VMH, KEGG or MetaCyc, so a group may be only a fragment of its pathway.

- NADP + 5-Methyltetrahydrofolate ⇌ NADPH + H+ + 5-10-Methylenetetrahydrofolate in the cytosol. 5-methyltetrahydrofolate:NADP+ oxidoreductase (EC 1.5.1.20), encoded by ENT638_RS20830 and ENT638_RS23195. KEGG R01224.
- NADP + 5-10-Methylenetetrahydrofolate ⇌ NADPH + 5-10-Methenyltetrahydrofolate in the cytosol. 5,10-methylenetetrahydrofolate:NADP+ oxidoreductase (EC 1.5.1.5), encoded by ENT638_RS05110. KEGG R01220.
- H2O + 5-10-Methenyltetrahydrofolate ⇌ H+ + 10-Formyltetrahydrofolate in the cytosol. 5,10-Methenyltetrahydrofolate 5-hydrolase(decyclizing) (EC 3.5.4.9), encoded by ENT638_RS05110. KEGG R01655.
- NAD + 5-Methyltetrahydrofolate ⇌ NADH + H+ + 5-10-Methylenetetrahydrofolate in the cytosol. 5-methyltetrahydrofolate:NAD+ oxidoreductase (EC 1.5.1.20), encoded by ENT638_RS20830 and ENT638_RS23195. KEGG R07168.
- ATP + 5-Formyltetrahydrofolate → ADP + Phosphate + 5-10-Methenyltetrahydrofolate in the cytosol. 5-Formyltetrahydrofolate cyclo-ligase (ADP-forming) (EC 6.3.3.2), encoded by ENT638_RS17215. KEGG R02301.
- NADP + Tetrahydrofolate ⇌ NADPH + H+ + Dihydrofolate in the cytosol. 5,6,7,8-Tetrahydrofolate:NADP+ oxidoreductase (EC 1.5.1.3), encoded by ENT638_RS09565 or ENT638_RS03115. KEGG R00939.
- NADP + Dihydrofolate ⇌ NADPH + H+ + Folate in the cytosol. Dihydrofolate:NADP+ oxidoreductase (EC 1.5.1.3), encoded by ENT638_RS09565 or ENT638_RS03115. KEGG R02236.

Genes: ENT638_RS20830, ENT638_RS23195, ENT638_RS05110, ENT638_RS17215, ENT638_RS09565, ENT638_RS03115